Cysteine Metabolism in Dyadobacter crusticola DSM 16708
Subsystem of EMBL GEMs Dyadobacter crusticola DSM 16708, a genome-scale metabolic model of Dyadobacter crusticola DSM 16708. It holds 13 reactions and 17 genes.
The model file names no subsystems; reactions are grouped by the subsystem or pathway that their identifiers have in BiGG, VMH, KEGG or MetaCyc, so a group may be only a fragment of its pathway.

1. Alanyl aminopeptidase (cys-gly) (AMPTASECG), EC 3.4.13.18
   Cys-Gly + H2O => L-Cysteine + Glycine  (cytosol)
   Genes: WP_031525435.1 or WP_031529362.1 or WP_031530135.1

2. Cysteine Desulfhydrase (CYSDS), EC 4.4.1.8
   L-Cysteine + H2O => Hydrogen sulfide + Ammonium + Pyruvate  (cytosol)
   Genes: WP_031526710.1 or WP_031526747.1 or WP_031529021.1

3. Cysteine synthase (CYSS), EC 2.5.1.65
   O-Acetyl-L-serine + Hydrogen sulfide => Acetate + L-Cysteine + H+  (cytosol)
   Genes: WP_031527933.1 or WP_031530763.1

4. Cysteine desulfurase (CYSDSF)
   L-Cysteine => L-Alanine + Sulfur  (cytosol)
   Genes: WP_031525435.1

5. Cysteine transaminase (CYSTA), EC 2.6.1.3
   2-Oxoglutarate + L-Cysteine <=> L-Glutamate + Mercaptopyruvate  (cytosol)
   Genes: WP_031530657.1

6. Sulfate adenyltransferase (SADT2), EC 2.7.7.4
   ATP + GTP + H2O + Sulfate => Adenosine 5'-phosphosulfate + GDP + Phosphate + Diphosphate  (cytosol)
   Genes: WP_031528324.1 or (WP_031526752.1 and WP_051663924.1)

7. Adenylyl-sulfate kinase (ADSK), EC 2.7.1.25
   Adenosine 5'-phosphosulfate + ATP => ADP + H+ + 3'-Phosphoadenylyl sulfate  (cytosol)
   Genes: WP_031529037.1 or (WP_031526752.1 and WP_051663924.1)

8. Phosphoadenylyl-sulfate reductase (thioredoxin) (PAPSR), EC 1.8.4.8
   3'-Phosphoadenylyl sulfate + Reduced thioredoxin => 2 H+ + Adenosine 3',5'-bisphosphate + Sulfite + Oxidized thioredoxin  (cytosol)
   Genes: WP_031527084.1

9. 3',5'-bisphosphate nucleotidase (BPNT), EC 3.1.3.7
   H2O + Adenosine 3',5'-bisphosphate => AMP + Phosphate  (cytosol)
   Genes: WP_031527042.1

10. Sulfite reductase  NADPH2 (SULR), EC 1.8.1.2
   5 H+ + 3 NADPH + Sulfite => 3 H2O + Hydrogen sulfide + 3 NADP+  (cytosol)
   Genes: WP_031526416.1

11. Serine O-acetyltransferase (SERAT), EC 2.3.1.30
   Acetyl-CoA + L-Serine <=> O-Acetyl-L-serine + CoA  (cytosol)
   Genes: WP_031527271.1

12. O-acetyl-L-serine sulfhydrylase (SLCYSS), EC 2.5.1.47
   O-Acetyl-L-serine + Thiosulfate => Acetate + S-Sulfo-L-cysteine  (cytosol)
   Genes: WP_031530763.1

13. S-sulfo-L-cysteine sulfite lyase (SCYSSL)
   2 Reduced glutathione + S-Sulfo-L-cysteine => L-Cysteine + Oxidized glutathione + H+ + Sulfite  (cytosol)